Organism: Candidatus Regiella insecticola 5.15. Proteins placed by automatic annotation (unreviewed entries).

Member: apolipoprotein N-acyltransferase (EC 2.3.1.269). Genes: lnt (Rin_00004770, G2GXI5)
  N-terminal S-1,2-diacyl-sn-glyceryl-L-cysteinyl-[lipoprotein] + a glycerophospholipid = N-acyl-S-1,2-diacyl-sn-glyceryl-L-cysteinyl-[lipoprotein] + a 2-acyl-sn-glycero-3-phospholipid + H(+) [RHEA:48228]

Pathway: lipoprotein biosynthesis (N-acyl transfer) (protein modification) in Candidatus Regiella insecticola 5.15.
